Pathway: Tyrosine metabolism - Acidithiobacillus sibiricus A1
KEGG pathway asib00350
Organism: Acidithiobacillus sibiricus A1 (Prokaryotes > Bacteria > other Pseudomonadota > Acidithiobacillales)
Genes are placed on KEGG's reference pathway by orthology. The organism may not use every step.
Only part of this genome's gene assignments is listed here.
Class: Metabolism > Amino acid metabolism

[Reactions]
L-Tyrosine <=> 3-(4-Hydroxyphenyl)pyruvate. L-Tyrosine + 2-Oxoglutarate <=> 3-(4-Hydroxyphenyl)pyruvate + L-Glutamate (R00734, EC 2.6.1.9). Catalysed by histidinol-phosphate aminotransferase: hisC (R4T48_04940), hisC (R4T48_12005).
